Organism: Oryza alta
Source: MapMan bin assignment (PLAZA 5.0)

Genes assigned to this bin (6):
GWHGAZTO009279, GWHGAZTO019736, GWHGAZTO030636, GWHGAZTO061599, GWHGAZTO071401, GWHGAZTO080290

MapMan bin: RNA processing > RNA surveillance > mRNA deadenylation-dependent decay > mRNA helicase (DHH1/DDX6)
Identifier: 16.4.2.6
Parent bin: RNA processing > RNA surveillance > mRNA deadenylation-dependent decay
